S-adenosylmethioninamine biosynthesis in Desulfurobacterium indicum

Class: Amine and polyamine biosynthesis. Proteins placed by automatic annotation (unreviewed entries).

Sub-pathway: S-adenosylmethioninamine from S-adenosyl-L-methionine
Step 1 of 1: adenosylmethionine decarboxylase (EC 4.1.1.50). Genes: speH (BLW93_05220, A0A1R1ML24)
  S-adenosyl-L-methionine + H(+) = S-adenosyl 3-(methylsulfanyl)propylamine + CO2 [RHEA:15981]
